One subsystem of Photobacterium_phosphoreum_MAG_02_testmultiplegenomes (TheMEMOLab/SalmonMicrobialGenomeAtlas_SMGA), a genome-scale metabolic model of Photobacterium phosphoreum: 7 reactions and 9 genes.

- L-alanine + H+ + Pimeloyl-CoA ⇌ 8-Amino-7-oxononanoate + CO2 + CoA in the cytosol. 8-amino-7-oxononanoate synthase (EC 2.3.1.47), encoded by Photobacterium_phosphoreum_MAG_02__testmultiplegenomes.RAST.CDS.1014.
- 8-Amino-7-oxononanoate + S-Adenosyl-L-methionine ⇌ S-Adenosyl-4-methylthio-2-oxobutanoate + 7,8-Diaminononanoate in the cytosol. adenosylmethionine-8-amino-7-oxononanoate transaminase (EC 2.6.1.62), encoded by Photobacterium_phosphoreum_MAG_02__testmultiplegenomes.RAST.CDS.2949.
- ATP + CO2 + 7,8-Diaminononanoate → ADP + Dethiobiotin + 3 H+ + phosphate in the cytosol. dethiobiotin synthase (EC 6.3.3.3), encoded by Photobacterium_phosphoreum_MAG_02__testmultiplegenomes.RAST.CDS.1012.
- Biotinyl-5-AMP + Diphosphate → ATP + Biotin + H+ in the cytosol. biotin-[acetyl-CoA-carboxylase] ligase, irreversible, encoded by Photobacterium_phosphoreum_MAG_02__testmultiplegenomes.RAST.CDS.1427.
- d-biotin d-sulfoxide + H+ + NADPH → Biotin + H2O + NADP+ in the cytosol. Biotin sulfoxide reductase (EC 1.-.-.-), encoded by Photobacterium_phosphoreum_MAG_02__testmultiplegenomes.RAST.CDS.4318 or Photobacterium_phosphoreum_MAG_02__testmultiplegenomes.RAST.CDS.1059 or Photobacterium_phosphoreum_MAG_02__testmultiplegenomes.RAST.CDS.2951.
- Apocarboxylase (Lys residue) + Biotinyl-5-AMP → AMP + Holocarboxylase (biotin covalent bound to Lys residue of apoC) + H+ in the cytosol. Holocarboxylase Synthestase (Biotin Protein Ligase), encoded by Photobacterium_phosphoreum_MAG_02__testmultiplegenomes.RAST.CDS.1427.
- Holocarboxylase (biotin covalent bound to Lys residue of apoC) + ATP + Bicarbonate → ADP + Carboxybiotin-carboxyl-carrier protein + H+ + phosphate in the cytosol. biotin-carboxyl-carrier-protein:carbon-dioxide ligase (ADP-forming), encoded by Photobacterium_phosphoreum_MAG_02__testmultiplegenomes.RAST.CDS.1427 and Photobacterium_phosphoreum_MAG_02__testmultiplegenomes.RAST.CDS.1293 and Photobacterium_phosphoreum_MAG_02__testmultiplegenomes.RAST.CDS.1294.

Subsystem: Biotin metabolism